Photosynthesis > photophosphorylation > chlororespiration > NADH dehydrogenase-like (NDH) complex > lumen subcomplex L
Zoysia japonica ssp. nagirizaki, MapMan bin assignment (PLAZA 5.0)

Identifier: 1.1.8.1.4
Parent bin: Photosynthesis > photophosphorylation > chlororespiration > NADH dehydrogenase-like (NDH) complex
Child terms with annotated genes: Photosynthesis > photophosphorylation > chlororespiration > NADH dehydrogenase-like (NDH) complex > lumen subcomplex L > component PnsL2/PQL1 (1); Photosynthesis > photophosphorylation > chlororespiration > NADH dehydrogenase-like (NDH) complex > lumen subcomplex L > component PnsL3/PQL2 (1); Photosynthesis > photophosphorylation > chlororespiration > NADH dehydrogenase-like (NDH) complex > lumen subcomplex L > component PnsL4 (1)

Photosynthesis > photophosphorylation > chlororespiration > NADH dehydrogenase-like (NDH) complex > lumen subcomplex L > component PnsL2/PQL1 (1):
- Zjn_sc00020.1.g00170.1.am.mk

Photosynthesis > photophosphorylation > chlororespiration > NADH dehydrogenase-like (NDH) complex > lumen subcomplex L > component PnsL3/PQL2 (1):
Zjn_sc00162.1.g00250.1.am.mk

Photosynthesis > photophosphorylation > chlororespiration > NADH dehydrogenase-like (NDH) complex > lumen subcomplex L > component PnsL4 (1):
Zjn_sc00022.1.g01070.1.sm.mk
